A KEGG organism pathway
Organism: Panthera tigris altaica (Amur tiger) (Eukaryotes > Animals > Mammals > Carnivora)
Projected from a reference pathway through KEGG orthologs, so not all of it need apply to this organism.

Reaction sequence 1 (genes listed for only part of it):
1) 4-Hydroxybenzoate + all-trans-Polyprenyl diphosphate => 4-Hydroxy-3-polyprenylbenzoate. all-trans-Polyprenyl diphosphate + 4-Hydroxybenzoate <=> 4-Hydroxy-3-polyprenylbenzoate + Diphosphate (R05000, EC 2.5.1.39). Catalysed by 4-hydroxybenzoate polyprenyltransferase: COQ2 (102965740).
2) 4-Hydroxy-3-polyprenylbenzoate => 3,4-Dihydroxy-5-polyprenylbenzoate. 4-Hydroxy-3-polyprenylbenzoate + 2 Reduced [2Fe-2S] ferredoxin + Oxygen + 2 H+ <=> 3,4-Dihydroxy-5-polyprenylbenzoate + 2 Oxidized [2Fe-2S] ferredoxin + H2O (R08770, EC 1.14.15.45). Catalysed by 4-hydroxy-3-polyprenylbenzoate 5-hydroxylase / 2-methoxy-6-polyprenylphenol 4-hydroxylase: COQ6 (102962491).
3) 3,4-Dihydroxy-5-polyprenylbenzoate => 3-Methoxy-4-hydroxy-5-polyprenylbenzoate. 3,4-Dihydroxy-5-polyprenylbenzoate + S-Adenosyl-L-methionine <=> 3-Methoxy-4-hydroxy-5-polyprenylbenzoate + S-Adenosyl-L-homocysteine (R08771, EC 2.1.1.114). Catalysed by polyprenyldihydroxybenzoate methyltransferase / 3-demethylubiquinol 3-O-methyltransferase: COQ3 (102957897).
4) 3-Methoxy-4-hydroxy-5-polyprenylbenzoate => 2-Polyprenyl-6-methoxyphenol. 3-Methoxy-4-hydroxy-5-polyprenylbenzoate <=> 2-Polyprenyl-6-methoxyphenol + CO2 (R08772, EC 4.1.1.130). Catalysed by 4-hydroxy-3-methoxy-5-polyprenylbenzoate decarboxylase: COQ4 (102955480).
5) 2-Polyprenyl-6-methoxyphenol => 2-Methoxy-6-all-trans-polyprenyl-1,4-benzoquinol. 2-Polyprenyl-6-methoxyphenol + 2 Reduced [2Fe-2S] ferredoxin + Oxygen + 2 H+ <=> 2-Methoxy-6-all-trans-polyprenyl-1,4-benzoquinol + 2 Oxidized [2Fe-2S] ferredoxin + H2O (R13426, EC 1.14.15.46). Catalysed by 4-hydroxy-3-polyprenylbenzoate 5-hydroxylase / 2-methoxy-6-polyprenylphenol 4-hydroxylase: COQ6.
6) 2-Methoxy-6-all-trans-polyprenyl-1,4-benzoquinol => 5-Methoxy-2-methyl-3-(all-trans-polyprenyl)benzene-1,4-diol. S-Adenosyl-L-methionine + 2-Methoxy-6-all-trans-polyprenyl-1,4-benzoquinol <=> S-Adenosyl-L-homocysteine + 5-Methoxy-2-methyl-3-(all-trans-polyprenyl)benzene-1,4-diol (R09737, EC 2.1.1.201). Catalysed by 2-methoxy-6-polyprenyl-1,4-benzoquinol methylase: COQ5 (102955276).
7) 5-Methoxy-2-methyl-3-(all-trans-polyprenyl)benzene-1,4-diol <=> 2-Polyprenyl-3-methyl-6-methoxy-1,4-benzoquinone. Reaction R13456. No gene is listed for this step.
8) 2-Polyprenyl-3-methyl-6-methoxy-1,4-benzoquinone => 2-Polyprenyl-3-methyl-5-hydroxy-6-methoxy-1,4-benzoquinone. 2-Polyprenyl-3-methyl-6-methoxy-1,4-benzoquinone + NADH + Oxygen <=> 2-Polyprenyl-3-methyl-5-hydroxy-6-methoxy-1,4-benzoquinone + NAD+ + H2O (R13408, EC 1.14.13.253). Catalysed by 3-demethoxyubiquinone 3-hydroxylase (NADH): COQ7 (102960078).
9) 2-Polyprenyl-3-methyl-5-hydroxy-6-methoxy-1,4-benzoquinone <=> Ubiquinone. 2-Polyprenyl-3-methyl-5-hydroxy-6-methoxy-1,4-benzoquinone + S-Adenosyl-L-methionine <=> Ubiquinone + S-Adenosyl-L-homocysteine (R08781, EC 2.1.1.64). Catalysed by polyprenyldihydroxybenzoate methyltransferase / 3-demethylubiquinol 3-O-methyltransferase: COQ3.

Further reactions:
5-Methoxy-2-methyl-3-(all-trans-polyprenyl)benzene-1,4-diol => 3-Demethylubiquinol. 5-Methoxy-2-methyl-3-(all-trans-polyprenyl)benzene-1,4-diol + Reduced acceptor + Oxygen <=> 3-Demethylubiquinol + Acceptor + H2O (R12067, EC 1.14.99.60). Catalysed by 3-demethoxyubiquinol 3-hydroxylase: COQ7.
Phylloquinol => Vitamin K1 epoxide. Gla protein + Vitamin K1 epoxide + H2O <=> Gla protein precursor + Phylloquinol + CO2 + Oxygen (R05144, EC 4.1.1.90). Catalysed by vitamin K-dependent gamma-carboxylase: GGCX (102962433).
Vitamin K1 epoxide => Phylloquinone. Phylloquinone + Oxidized dithiothreitol + H2O <=> Vitamin K1 epoxide + Dithiothreitol (R03511, EC 1.17.4.4). Catalysed by vitamin-K-epoxide reductase (warfarin-sensitive): VKORC1 (102964464), VKORC1L1 (102969550).
Phylloquinone => Phylloquinol. Phylloquinone + NADH + H+ <=> Phylloquinol + NAD+ (R03816, EC 1.6.5.2). Catalysed by NAD(P)H dehydrogenase (quinone): NQO1 (102951595).
Links 2-Polyprenyl-3-methyl-6-methoxy-1,4-benzoquinone and 2-Polyprenyl-3-methyl-5-hydroxy-6-methoxy-1,4-benzoquinone. 2-Polyprenyl-3-methyl-6-methoxy-1,4-benzoquinone + Reduced acceptor + Oxygen <=> 2-Polyprenyl-3-methyl-5-hydroxy-6-methoxy-1,4-benzoquinone + Acceptor + H2O (R08775, EC 1.14.13.-). Catalysed by 3-demethoxyubiquinol 3-hydroxylase: COQ7.
Menaquinol => 2,3-Epoxymenaquinone. 2,3-Epoxymenaquinone + Gla protein + H2O <=> Menaquinol + Gla protein precursor + CO2 + Oxygen (R09991, EC 4.1.1.90). Catalysed by vitamin K-dependent gamma-carboxylase: GGCX.
2,3-Epoxymenaquinone => Menaquinone. 2,3-Epoxymenaquinone + Dithiothreitol <=> Menaquinone + Oxidized dithiothreitol + H2O (R09992, EC 1.17.4.4). Catalysed by vitamin-K-epoxide reductase (warfarin-sensitive): VKORC1, VKORC1L1.
Menaquinone => Menaquinol. Menaquinone + H+ + NADH <=> Menaquinol + NAD+ (R02964, EC 1.6.5.2). Catalysed by NAD(P)H dehydrogenase (quinone): NQO1.
L-Tyrosine => 3-(4-Hydroxyphenyl)pyruvate. L-Tyrosine + 2-Oxoglutarate <=> 3-(4-Hydroxyphenyl)pyruvate + L-Glutamate (R00734, EC 2.6.1.5). Catalysed by tyrosine aminotransferase: TAT (102948951).
3-(4-Hydroxyphenyl)pyruvate => Homogentisate. 3-(4-Hydroxyphenyl)pyruvate + Oxygen <=> Homogentisate + CO2 (R02521, EC 1.13.11.27). Catalysed by 4-hydroxyphenylpyruvate dioxygenase: HPD (102971868).
2-Hexaprenyl-3-methyl-5-hydroxy-6-methoxy-1,4-benzoquinone => Ubiquinone. 2-Hexaprenyl-3-methyl-5-hydroxy-6-methoxy-1,4-benzoquinone + S-Adenosyl-L-methionine <=> Ubiquinone-6 + S-Adenosyl-L-homocysteine (R02175, EC 2.1.1.64). Catalysed by polyprenyldihydroxybenzoate methyltransferase / 3-demethylubiquinol 3-O-methyltransferase: COQ3.
S-Adenosyl-L-methionine + 3-Demethylubiquinone-9 <=> S-Adenosyl-L-homocysteine + Ubiquinone-9 (R07235, EC 2.1.1.64). Catalysed by polyprenyldihydroxybenzoate methyltransferase / 3-demethylubiquinol 3-O-methyltransferase: COQ3.
2-Polyprenyl-6-methoxyphenol + Oxygen <=> 2-Polyprenyl-6-methoxy-1,4-benzoquinone + H2O (R08773, EC 1.14.13.-). Catalysed by 4-hydroxy-3-polyprenylbenzoate 5-hydroxylase / 2-methoxy-6-polyprenylphenol 4-hydroxylase: COQ6.
2-Polyprenyl-6-methoxy-1,4-benzoquinone + S-Adenosyl-L-methionine <=> 2-Polyprenyl-3-methyl-6-methoxy-1,4-benzoquinone + S-Adenosyl-L-homocysteine (R08774). Catalysed by 2-methoxy-6-polyprenyl-1,4-benzoquinol methylase: COQ5.

Name of this pathway: Ubiquinone and other terpenoid-quinone biosynthesis - Panthera tigris altaica (Amur tiger)
KEGG pathway ptg00130
Class: Metabolism > Metabolism of cofactors and vitamins

Ubiquinone (UQ), also called coenzyme Q, and plastoquinone (PQ) are electron carriers in oxidative phosphorylation and photosynthesis, respectively. The quinoid nucleus of ubiquinone is derived from the shikimate pathway; 4-hydroxybenzoate is directly formed from chorismate in bacteria, while it can be formed from either chorismate or tyrosine in yeast. The following biosynthesis of terpenoid moiety involves reactions of prenylation, decarboxylation, and three hydroxylations alternating with three methylations. The order of these reactions are somewhat different between bacteria and yeast. Phylloquinone (vitamin K1), menaquinone (vitamin K2), and tocopherol (vitamin E) are fat-soluble vitamins. Phylloquinone is a compound present in all photosynthetic plants serving as a cofactor for photosystem I-mediated electron transport. Menaquinone is an obligatory component of the electron-transfer pathway in bacteria.

Modules complete in this genome:
Ubiquinone biosynthesis, eukaryotes, 4-hydroxybenzoate + polyprenyl-PP => ubiquinone (M00128)
